Organism: Mus musculus
Source: Rat Genome Database disease ontology annotations
Evidence codes: ISO sequence orthology

Genes annotated directly (1):
- Clcn4 (chloride channel, voltage-sensitive 4): ISO from ClinVar PMID:25741868

Disease: non-syndromic X-linked intellectual disability 81
A non-syndromic X-linked intellectual disability characterized by moderate to severe intellectual disability that has material basis in hemizygous mutation in a region on chromosome Xp11.2-q12.
Identifier: DOID:0112033
Synonyms: MRX81; XLID81; X-linked intellectual developmental disorder 81; X-linked mental retardation 81
Parent terms: is a non-syndromic X-linked intellectual disability; is a X-linked recessive disease
